# Dorso-ventral axis formation - Sardina pilchardus (sardine)
KEGG pathway spil04320
Organism: Sardina pilchardus (sardine) (Eukaryotes > Animals > Fishes > other Teleostei)
Genes are placed on KEGG's reference pathway by orthology. The organism may not use every step.
Class: Organismal Systems > Development and regeneration

Interactions and regulation (reference wiring, genes placed by orthology):
egfra/134066455 [EGFR] activates grb2b/grb2a.
sos2/134095632 [SOS] binds grb2b/grb2a.
kras/134062156 [KRAS]/zgc:55558 binds grb2b/grb2a.
kras/134062156 [KRAS]/zgc:55558 activates braf.
braf phosphorylates map2k1.
map2k1 phosphorylates mapk3/mapk1.
mapk3/mapk1 phosphorylates ets1.
mapk3/mapk1 inhibits etv6/etv7.

Genes:
piwil1 (134088638): aubergine [K02156]
piwil2 (134088880): aubergine [K02156]
fmn2a (134064451): (RefSeq) formin-2 [K02184]
fmn2b (134069730): (RefSeq) formin-2 [K02184]
notch1b (134088708): Notch 1 [K02599]
cpeb3 (134063497): (RefSeq) cytoplasmic polyadenylation element-binding protein 3 isoform X1 [K02602]
cpeb4a (134068458): (RefSeq) cytoplasmic polyadenylation element-binding protein 4 isoform X1 [K02602]
cpeb4b (134080513): (RefSeq) cytoplasmic polyadenylation element-binding protein 4b isoform X1 [K02602]
cpeb1b (134096041): (RefSeq) cytoplasmic polyadenylation element-binding protein 1 [K02602]
cpeb2 (134102191): (RefSeq) cytoplasmic polyadenylation element-binding protein 2 isoform X1 [K02602]
ets1 (134099384): C-ets-1 [K02678]
sos2 (134067724): son of sevenless [K03099]
134095632: son of sevenless [K03099]
etv6 (134061984): ETS translocation variant 6/7 [K03211]
etv7 (134087805): ETS translocation variant 6/7 [K03211]
134066455: epidermal growth factor receptor-like isoform X1 [K04361; EC 2.7.10.1]
egfra (134073125): (RefSeq) epidermal growth factor receptor [K04361; EC 2.7.10.1]
grb2b (134076843): growth factor receptor-bound protein 2 [K04364]
grb2a (134094342): growth factor receptor-bound protein 2 [K04364]
braf (134061844): (RefSeq) serine/threonine-protein kinase B-raf isoform X1 [K04365; EC 2.7.11.1]
map2k1 (134093645): (RefSeq) dual specificity mitogen-activated protein kinase kinase 1 [K04368; EC 2.7.12.2]
mapk3 (134070367): (RefSeq) mitogen-activated protein kinase 3 [K04371; EC 2.7.11.24]
mapk1 (134088672): (RefSeq) mitogen-activated protein kinase 1 [K04371; EC 2.7.11.24]
134062156: GTPase KRas [K07827]
zgc:55558 (134076683): GTPase KRas [K07827]
kras (134094612): GTPase KRas [K07827]
notch2 (134102585): Notch 2 [K20994]
notch3 (134077318): Notch 3 [K20995]
